Organism: Haloarchaeobius iranensis. Proteins placed by automatic annotation (unreviewed entries).

Member: pyridoxal 5'-phosphate synthase (glutamine hydrolyzing) (EC 4.3.3.6). Genes: pdxS (SAMN05192554_10922, A0A1G9WXP2)
  aldehydo-D-ribose 5-phosphate + D-glyceraldehyde 3-phosphate + L-glutamine = pyridoxal 5'-phosphate + L-glutamate + phosphate + 3 H2O + H(+) [RHEA:31507]
Member: pyridoxal 5'-phosphate synthase (glutamine hydrolyzing) (EC 4.3.3.6); glutaminase (EC 3.5.1.2). Genes: pdxT (SAMN05192554_11187, A0A1G9XRH8)
  aldehydo-D-ribose 5-phosphate + D-glyceraldehyde 3-phosphate + L-glutamine = pyridoxal 5'-phosphate + L-glutamate + phosphate + 3 H2O + H(+) [RHEA:31507]
  L-glutamine + H2O = L-glutamate + NH4(+) [RHEA:15889]

Pathway: pyridoxal 5'-phosphate biosynthesis (cofactor biosynthesis) in Haloarchaeobius iranensis.
